Organism: Glycine max
Source: MapMan bin assignment (PLAZA 5.0)

Genes assigned to this bin (2):
- LOC100797628 (E3 ubiquitin-protein ligase RHA2A)
- LOC100803789 (E3 ubiquitin-protein ligase RHA2A)

MapMan bin: Phytohormone action > abscisic acid > perception and signalling > signal transducer (RHA2)
Identifier: 11.1.2.3
Parent bin: Phytohormone action > abscisic acid > perception and signalling
